A KEGG organism pathway
Organism: Streptomyces decoyicus (Prokaryotes > Bacteria > Actinomycetota > Streptomyces)
The steps and any description are KEGG's general ones. This genome's genes are matched to them by orthology.

[Reaction sequence 1]
Step 1: D-Galactose <=> alpha-D-Galactose (R10619, EC 5.1.3.3). Catalysed by aldose 1-epimerase: K7C20_17850, K7C20_11695.
Step 2: alpha-D-Galactose => alpha-D-Galactose 1-phosphate. ATP + alpha-D-Galactose <=> ADP + alpha-D-Galactose 1-phosphate (R01092, EC 2.7.1.6). Catalysed by galactokinase: K7C20_31810, galK (K7C20_15310).
Step 3: alpha-D-Galactose 1-phosphate + UDP-glucose <=> UDP-alpha-D-galactose + D-Glucose 1-phosphate. UDP-glucose + alpha-D-Galactose 1-phosphate <=> D-Glucose 1-phosphate + UDP-alpha-D-galactose (R00955, EC 2.7.7.12). Catalysed by UDPglucose--hexose-1-phosphate uridylyltransferase: galT (K7C20_15320).
Step 4: UDP-alpha-D-galactose <=> UDP-glucose. UDP-glucose <=> UDP-alpha-D-galactose (R00291, EC 5.1.3.2). Catalysed by UDP-glucose 4-epimerase: K7C20_17375, galE (K7C20_14260), galE (K7C20_15315).

[Further reactions]
* D-Galactonate => 2-Dehydro-3-deoxy-D-galactonate. D-Galactonate <=> 2-Dehydro-3-deoxy-D-galactonate + H2O (R03033, EC 4.2.1.6). Catalysed by galactonate dehydratase: dgoD (K7C20_11505).
* D-Tagatose 6-phosphate <=> D-Tagatose 1,6-bisphosphate. D-Tagatose 6-phosphate + ATP <=> D-Tagatose 1,6-bisphosphate + ADP (R03236, EC 2.7.1.11). Catalysed by ATP-dependent phosphofructokinase / diphosphate-dependent phosphofructokinase: K7C20_25625, K7C20_34280, K7C20_10070.
* Lactose => alpha-D-Glucose + D-Galactose. Lactose + H2O <=> alpha-D-Glucose + D-Galactose (R01678, EC 3.2.1.23). Catalysed by beta-galactosidase: K7C20_31910.
* alpha-D-Glucose <=> alpha-D-Glucose 6-phosphate. ATP + alpha-D-Glucose <=> ADP + alpha-D-Glucose 6-phosphate (R01786, EC 2.7.1.2). Catalysed by glucokinase: K7C20_21960, K7C20_29515, K7C20_05595, K7C20_10105.
* Galactan => D-Galactose. Galactan + H2O <=> D-Galactose + Galactan (R01105, EC 3.2.1.23). Catalysed by beta-galactosidase: K7C20_31910; beta-galactosidase: K7C20_02125, K7C20_09475, K7C20_15300.
* alpha-D-Galactosyl-(1->3)-1D-myo-inositol <=> D-Galactose + myo-Inositol. alpha-D-Galactosyl-(1->3)-1D-myo-inositol + H2O <=> myo-Inositol + D-Galactose (R01194, EC 3.2.1.22). Catalysed by alpha-galactosidase: K7C20_28635, K7C20_31425, K7C20_04635, K7C20_05585.
* Raffinose => Sucrose. Raffinose + H2O <=> D-Galactose + Sucrose (R01103, EC 3.2.1.22). Catalysed by alpha-galactosidase: K7C20_28635, K7C20_31425, K7C20_04635, K7C20_05585.
* Sucrose => D-Glucose + D-Fructose. Sucrose + H2O <=> D-Fructose + D-Glucose (R00801, EC 3.2.1.20). Catalysed by alpha-glucosidase: K7C20_28785, K7C20_01230, K7C20_04345, K7C20_10580, K7C20_10600.
* Melibiose => D-Galactose + D-Glucose. Melibiose + H2O <=> D-Galactose + D-Glucose (R01101, EC 3.2.1.22). Catalysed by alpha-galactosidase: K7C20_28635, K7C20_31425, K7C20_04635, K7C20_05585.
* Stachyose => D-Galactose + Raffinose. Stachyose + H2O <=> Raffinose + D-Galactose (R03634, EC 3.2.1.22). Catalysed by alpha-galactosidase: K7C20_28635, K7C20_31425, K7C20_04635, K7C20_05585.
* D-Gal alpha 1->6D-Gal alpha 1->6D-Glucose => Melibiose + D-Galactose. D-Gal alpha 1->6D-Gal alpha 1->6D-Glucose + H2O <=> D-Galactose + Melibiose (R05549, EC 3.2.1.22). Catalysed by alpha-galactosidase: K7C20_28635, K7C20_31425, K7C20_04635, K7C20_05585.
* D-Glucose 1-phosphate <=> UDP-glucose. UTP + D-Glucose 1-phosphate <=> Diphosphate + UDP-glucose (R00289, EC 2.7.7.9). Catalysed by UTP--glucose-1-phosphate uridylyltransferase: galU (K7C20_15600).
* 3-beta-D-Galactosyl-sn-glycerol <=> Glycerol + D-Galactose. 3-beta-D-Galactosyl-sn-glycerol + H2O <=> D-Galactose + Glycerol (R01104, EC 3.2.1.22). Catalysed by alpha-galactosidase: K7C20_28635, K7C20_31425, K7C20_04635, K7C20_05585.
* Epimelibiose <=> D-Mannose + D-Galactose. Epimelibiose + H2O <=> D-Mannose + D-Galactose (R01329, EC 3.2.1.22). Catalysed by alpha-galactosidase: K7C20_28635, K7C20_31425, K7C20_04635, K7C20_05585.
* Melibiitol <=> D-Sorbitol + D-Galactose. Melibiitol + H2O <=> D-Sorbitol + D-Galactose (R02926, EC 3.2.1.22). Catalysed by alpha-galactosidase: K7C20_28635, K7C20_31425, K7C20_04635, K7C20_05585.

This pathway is Galactose metabolism - Streptomyces decoyicus.
KEGG pathway sdw00052
Class: Metabolism > Carbohydrate metabolism

[Modules complete in this genome]
* Galactose degradation, Leloir pathway, galactose => alpha-D-glucose-1P (M00632)
* UDP-Gal biosynthesis, Gal => UDP-Gal (M00554)
